N(7)-methylguanine-tRNA biosynthesis in Sutterella megalosphaeroides

Class: tRNA modification. Proteins placed by automatic annotation (unreviewed entries).

Member: tRNA (guanine(46)-N(7))-methyltransferase (EC 2.1.1.33). Genes: trmB (SUTMEG_00040, A0A2Z6I6W5)
  guanosine(46) in tRNA + S-adenosyl-L-methionine = N(7)-methylguanosine(46) in tRNA + S-adenosyl-L-homocysteine [RHEA:42708]
